A KEGG organism pathway
Organism: Phreatobacter stygius (Prokaryotes > Bacteria > Alphaproteobacteria > Phreatobacter)
The steps and any description are KEGG's general ones. This genome's genes are matched to them by orthology.

Genes:
  E8M01_34795: RNA degradosome polyphosphate kinase [K00937; EC 2.7.4.1]
  pnp (E8M01_13980): polyribonucleotide nucleotidyltransferase [K00962; EC 2.7.7.8]
  E8M01_04045: CCA tRNA nucleotidyltransferase [K00970; EC 2.7.7.19]
  E8M01_30690: phosphopyruvate hydratase [K01689; EC 4.2.1.11]
  rho (E8M01_12250): transcription termination factor Rho [K03628]
  E8M01_01125: DEAD\/DEAH box helicase [K03654; EC 5.6.2.4]
  recQ (E8M01_29165): DNA helicase RecQ [K03654; EC 5.6.2.4]
  hfq (E8M01_31535): RNA chaperone Hfq [K03666]
  dnaK (E8M01_13920): molecular chaperone DnaK [K04043]
  groL (E8M01_03365): chaperonin GroEL [K04077; EC 5.6.1.7]
  groL (E8M01_16090): chaperonin GroEL [K04077; EC 5.6.1.7]
  groL (E8M01_26525): chaperonin GroEL [K04077; EC 5.6.1.7]
  E8M01_18310: DEAD/DEAH box helicase [K05592; EC 5.6.2.7]
  E8M01_27730: ribonuclease E/G [K08300; EC 3.1.26.12]
  E8M01_16680: RNA pyrophosphohydrolase [K08311; EC 3.6.1.-]
  E8M01_21805: DEAD/DEAH box helicase [K11927; EC 5.6.2.7]
  rnr (E8M01_32770): ribonuclease R [K12573; EC 3.1.13.1]

Name of this pathway: RNA degradation - Phreatobacter stygius
KEGG pathway pstg03018
Class: Genetic Information Processing > Folding, sorting and degradation
